L-methionine biosynthesis via de novo pathway in Marispirochaeta aestuarii

Class: Amino-acid biosynthesis. Proteins placed by automatic annotation (unreviewed entries).

Sub-pathway: L-homoserine from L-aspartate
Step 1 of 3: aspartate kinase (EC 2.7.2.4). Genes: B4O97_16675 (A0A1Y1RU08), B4O97_12055 (A0A1Y1RWR8)
  L-aspartate + ATP = 4-phospho-L-aspartate + ADP [RHEA:23776]
Step 2 of 3: aspartate-semialdehyde dehydrogenase (EC 1.2.1.11). Genes: asd (B4O97_01670, A0A1Y1S1S9)
  L-aspartate 4-semialdehyde + phosphate + NADP(+) = 4-phospho-L-aspartate + NADPH + H(+) [RHEA:24284]
Step 3 of 3: homoserine dehydrogenase (EC 1.1.1.3). Genes: B4O97_11060 (A0A1Y1RX52)
  L-homoserine + NADP(+) = L-aspartate 4-semialdehyde + NADPH + H(+) [RHEA:15761]

Sub-pathway: L-methionine from L-homocysteine (MetE route)
Step 1 of 1: 5-methyltetrahydropteroyltriglutamate--homocysteine S-methyltransferase (EC 2.1.1.14). Genes: metE (B4O97_06825, A0A1Y1RZX4)
  5-methyltetrahydropteroyltri-L-glutamate + L-homocysteine = tetrahydropteroyltri-L-glutamate + L-methionine [RHEA:21196]

Sub-pathway: L-methionine from L-homocysteine (MetH route)
Step 1 of 1: methionine synthase (EC 2.1.1.13). Genes: B4O97_09080 (A0A1Y1RXY4)
  (6S)-5-methyl-5,6,7,8-tetrahydrofolate + L-homocysteine = (6S)-5,6,7,8-tetrahydrofolate + L-methionine [RHEA:11172]

Sub-pathway: O-acetyl-L-homoserine from L-homoserine
Step 1 of 1: homoserine O-acetyltransferase (EC 2.3.1.31). Genes: metAA (B4O97_10040, A0A1Y1RYP7)
  L-homoserine + acetyl-CoA = O-acetyl-L-homoserine + CoA [RHEA:13701]
